Organism: Mycolicibacterium alvei. Proteins placed by automatic annotation (unreviewed entries).

Member: UDP-N-acetylglucosamine diphosphorylase (EC 2.7.7.23); glucosamine-1-phosphate N-acetyltransferase (EC 2.3.1.157). Genes: glmU (MALV_47120, A0A6N4V149)
  N-acetyl-alpha-D-glucosamine 1-phosphate + UTP + H(+) = UDP-N-acetyl-alpha-D-glucosamine + diphosphate [RHEA:13509]
  alpha-D-glucosamine 1-phosphate + acetyl-CoA = N-acetyl-alpha-D-glucosamine 1-phosphate + CoA + H(+) [RHEA:13725]

Pathway: LPS lipid A biosynthesis (bacterial outer membrane biogenesis) in Mycolicibacterium alvei.
